KDO(2)-lipid A biosynthesis in Halomonas korlensis

Class: Glycolipid biosynthesis. Proteins placed by automatic annotation (unreviewed entries).

Sub-pathway: KDO(2)-lipid A from CMP-3-deoxy-D-manno-octulosonate and lipid IV(A)
Step 3 of 4: Kdo2-lipid IVA acyltransferase (EC 2.3.1.241). Genes: lpxL (SAMN04487955_102269, A0A1I7G5J8)
  an alpha-Kdo-(2->4)-alpha-Kdo-(2->6)-lipid IVA + a fatty acyl-[ACP] = an alpha-Kdo-(2->4)-alpha-Kdo-(2->6)-(acyl)-lipid IVA + holo-[ACP] [RHEA:69396]

Not placed at a step:
Other members. Genes: acpP (SAMN04487955_11395, A0A1I7JZ57)
